# Hormone signaling - Cercospora beticola
KEGG pathway cbet04081
Organism: Cercospora beticola (Eukaryotes > Fungi > Ascomycetes > Dothideomycetes)
Genes are placed on KEGG's reference pathway by orthology. The organism may not use every step.
Class: Environmental Information Processing > Signaling molecules and interaction

## Interactions and regulation (reference wiring, genes placed by orthology)
* Key: -> activation, -| inhibition, => induced expression, =| repressed expression, --- binding, -+- dissociation, ..> indirect effect, -/- lost interaction, ... state change.
* 3',5'-Cyclic AMP -> CB0940_08502 [PKA]/CB0940_08565 [PKA]
* CB0940_02852 [GNB1] -> CB0940_04917 [RHOA]

## Genes
* CB0940_02852: Guanine nucleotide-binding protein subunit beta [K04536]
* CB0940_08502: cAMP-dependent protein kinase type 2 [K04345; EC 2.7.11.11]
* CB0940_08565: Protein kinase DC2 [K04345; EC 2.7.11.11]
* CB0940_00321: Guanine nucleotide-binding protein subunit alpha [K04630]
* CB0940_03191: Guanine nucleotide-binding protein alpha-3 subunit [K04630]
* CB0940_01344: Solute carrier family 40 member 1 [K14685]
* CB0940_04917: GTP-binding protein rhoA [K04513]
* CB0940_05908: ADIPOR-like receptor [K07297]
* CB0940_09828: Adiponectin receptor protein [K07297]
* CB0940_11496: hypotheticalsprotein [K07297]
